Pathway: Oxidative phosphorylation - Desulfohalobium retbaense
KEGG pathway drt00190
Organism: Desulfohalobium retbaense (Prokaryotes > Bacteria > Thermodesulfobacteriota > Desulfohalobium)
Projected from a reference pathway through KEGG orthologs, so not all of it need apply to this organism.
Class: Metabolism > Energy metabolism

Reactions
Succinate + Quinone => Fumarate + Hydroquinone. Quinone + Succinate <=> Hydroquinone + Fumarate (R02164, EC 1.3.5.1). Catalysed by succinate dehydrogenase flavoprotein subunit: Dret_1066; succinate dehydrogenase iron-sulfur subunit: Dret_1067; succinate dehydrogenase subunit C: Dret_1065.

Other genes on the map
Dret_0136: cytochrome bd ubiquinol oxidase subunit I [K00425; EC 7.1.1.7]
Dret_0135: cytochrome d ubiquinol oxidase, subunit II [K00426; EC 7.1.1.7]
Dret_2214: ATP synthase F1, alpha subunit [K02111; EC 7.1.2.2, 7.2.2.1]
Dret_2212: ATP synthase F1, beta subunit [K02112; EC 7.1.2.2, 7.2.2.1]
Dret_2213: ATP synthase F1, gamma subunit [K02115]
Dret_2215: ATP synthase F1, delta subunit [K02113]
Dret_2211: ATP synthase F1, epsilon subunit [K02114]
Dret_2087: ATP synthase F0, A subunit [K02108]
Dret_2216: ATP synthase F0, B subunit [K02109]
Dret_2217: H+transporting two-sector ATPase B/B' subunit [K02109]
Dret_2086: ATP synthase F0, C subunit [K02110]
Dret_1827: H(+)-transporting two-sector ATPase [K02117; EC 7.1.2.2, 7.2.2.1]
Dret_1828: H+transporting two-sector ATPase alpha/beta subunit central region [K02118]
Dret_1829: V-type ATPase, D subunit [K02120]
Dret_1825: hypothetical protein [K02121]
Dret_1830: V-type ATPase 116 kDa subunit [K02123]
Dret_1831: Vha-1 vacuolar H ATPase [K02124]
Dret_1594: Inorganic diphosphatase [K15986; EC 3.6.1.1]

Modules complete in this genome
F-type ATPase, prokaryotes and chloroplasts (M00157)
